A KEGG organism pathway
Organism: Tyto alba (Barn owl) (Eukaryotes > Animals > Birds > Strigiformes)
Genes are placed on KEGG's reference pathway by orthology. The organism may not use every step.

Reaction sequence 1:
1. AMP => IMP. AMP + H2O <=> IMP + Ammonia (R00181, EC 3.5.4.6). Catalysed by AMP deaminase: AMPD1 (104364595), AMPD3 (104365420), AMPD2 (116962240).
2. IMP => Inosine. IMP + H2O <=> Inosine + Orthophosphate (R01126, EC 3.1.3.5). Catalysed by 5'-nucleotidase: 104357508, 104359556, NT5M (104362705), NT5C2 (104362785), NT5C (104363845), NT5C1A (104368792), 116959026; 5'-nucleotidase: NT5E (104362429).
3. From the substrate of step 1: AMP => Adenosine. AMP + H2O <=> Adenosine + Orthophosphate (R00183, EC 3.1.3.5). Catalysed by 5'-nucleotidase: 104357508, 104359556, NT5M, NT5C2, NT5C, NT5C1A, 116959026; 5'-nucleotidase: NT5E.
4. Adenosine => Inosine. Adenosine + H2O <=> Inosine + Ammonia (R01560, EC 3.5.4.4). Catalysed by adenosine deaminase: ADA (104359276); purine-nucleoside/S-methyl-5'-thioadenosine phosphorylase / adenosine deaminase: LACC1 (104363685); adenosine deaminase CECR1: ADA2 (104366617).
5. Inosine <=> Hypoxanthine. Inosine + Orthophosphate <=> Hypoxanthine + alpha-D-Ribose 1-phosphate (R01863, EC 2.4.2.1). Catalysed by purine-nucleoside phosphorylase: PNP (104359110); purine-nucleoside/S-methyl-5'-thioadenosine phosphorylase / adenosine deaminase: LACC1.
6. Hypoxanthine => Xanthine. Hypoxanthine + NAD+ + H2O <=> Xanthine + NADH + H+ (R01768, EC 1.17.1.4). Catalysed by xanthine dehydrogenase/oxidase: XDH (104360092). Alternatively: Hypoxanthine + Oxygen + H2O <=> Xanthine + Hydrogen peroxide (R01769, EC 1.17.3.2). Catalysed by xanthine dehydrogenase/oxidase: XDH.
7. Xanthine => Urate. Xanthine + NAD+ + H2O <=> Urate + NADH + H+ (R02103, EC 1.17.1.4). Catalysed by xanthine dehydrogenase/oxidase: XDH. Alternatively: Xanthine + H2O + Oxygen <=> Urate + Hydrogen peroxide (R02107, EC 1.17.3.2). Catalysed by xanthine dehydrogenase/oxidase: XDH.

Reaction sequence 2:
1. IMP => N6-(1,2-Dicarboxyethyl)-AMP. GTP + IMP + L-Aspartate <=> GDP + Orthophosphate + N6-(1,2-Dicarboxyethyl)-AMP (R01135, EC 6.3.4.4). Catalysed by adenylosuccinate synthase: ADSS1 (104358900), ADSS2 (104362437).
2. N6-(1,2-Dicarboxyethyl)-AMP => AMP. N6-(1,2-Dicarboxyethyl)-AMP <=> Fumarate + AMP (R01083, EC 4.3.2.2). Catalysed by adenylosuccinate lyase: ADSL (104363918).
3. AMP <=> ADP. ATP + AMP <=> 2 ADP (R00127, EC 2.7.4.3). Catalysed by adenylate kinase: AK7 (104357609), AK2 (104366387), AK5 (104366755), AK8 (104368863), AK1 (116958829), AK4 (116965487); adenylate kinase: AK6 (104369182); adenylate/nucleoside-diphosphate kinase: AK9 (104368042). Alternatively: Nucleoside triphosphate + AMP <=> NDP + ADP (R00333, EC 2.7.4.10). Catalysed by nucleoside-triphosphate--adenylate kinase: AK3 (104360955).
4. ADP <=> ATP. ATP + NDP <=> ADP + Nucleoside triphosphate (R00331, EC 2.7.4.6). Catalysed by nucleoside-diphosphate kinase: NME6 (104356122), NME7 (104365950), 104367287, 116962205, NME3 (116963003); adenylate/nucleoside-diphosphate kinase: AK9.

Reaction sequence 3:
1. IMP => Xanthosine 5'-phosphate. IMP + NAD+ + H2O <=> Xanthosine 5'-phosphate + NADH + H+ (R01130, EC 1.1.1.205). Catalysed by IMP dehydrogenase: IMPDH2 (104366669).
2. Xanthosine 5'-phosphate => GMP. ATP + Xanthosine 5'-phosphate + Ammonia <=> AMP + Diphosphate + GMP (R01230, EC 6.3.5.2). Catalysed by GMP synthase (glutamine-hydrolysing): GMPS (104364093). Alternatively: ATP + Xanthosine 5'-phosphate + L-Glutamine + H2O <=> AMP + Diphosphate + GMP + L-Glutamate (R01231, EC 6.3.5.2). Catalysed by GMP synthase (glutamine-hydrolysing): GMPS.
3. GMP <=> GDP. ATP + GMP <=> ADP + GDP (R00332, EC 2.7.4.8). Catalysed by guanylate kinase: GUK1 (104368021).
4. GDP <=> GTP. ATP + GDP <=> ADP + GTP (R00330, EC 2.7.4.6). Catalysed by nucleoside-diphosphate kinase: NME6, NME7, 104367287, 116962205, NME3; adenylate/nucleoside-diphosphate kinase: AK9.

Reaction sequence 4:
1. GMP => Guanosine. GMP + H2O <=> Guanosine + Orthophosphate (R01227, EC 3.1.3.5). Catalysed by 5'-nucleotidase: 104357508, 104359556, NT5M, NT5C2, NT5C, NT5C1A, 116959026; 5'-nucleotidase: NT5E.
2. Guanosine <=> Guanine. Guanosine + Orthophosphate <=> Guanine + alpha-D-Ribose 1-phosphate (R02147, EC 2.4.2.1). Catalysed by purine-nucleoside phosphorylase: PNP; purine-nucleoside/S-methyl-5'-thioadenosine phosphorylase / adenosine deaminase: LACC1.
3. Guanine => Xanthine. Guanine + H2O <=> Xanthine + Ammonia (R01676, EC 3.5.4.3). Catalysed by guanine deaminase: GDA (104369393).
4. Xanthine => Urate. Reaction R02103 (XDH), as in step 7 of reaction sequence 1. Alternatively: Reaction R02107 (XDH), as in step 7 of reaction sequence 1.

Reaction sequence 5:
1. ADP => dADP. dADP + Thioredoxin disulfide + H2O <=> Thioredoxin + ADP (R02017, EC 1.17.4.1). Catalysed by ribonucleoside-diphosphate reductase subunit M1: RRM1 (104355945); ribonucleoside-diphosphate reductase subunit M2: RRM2 (104367020), RRM2B (104367236).
2. dADP <=> dATP. ATP + dADP <=> ADP + dATP (R01137, EC 2.7.4.6). Catalysed by nucleoside-diphosphate kinase: NME6, NME7, 104367287, 116962205, NME3; adenylate/nucleoside-diphosphate kinase: AK9.
3. New starting compound: GDP => dGDP. dGDP + Thioredoxin disulfide + H2O <=> GDP + Thioredoxin (R02019, EC 1.17.4.1). Catalysed by ribonucleoside-diphosphate reductase subunit M1: RRM1; ribonucleoside-diphosphate reductase subunit M2: RRM2, RRM2B.
4. dGDP <=> dGTP. ATP + dGDP <=> ADP + dGTP (R01857, EC 2.7.4.6). Catalysed by nucleoside-diphosphate kinase: NME6, NME7, 104367287, 116962205, NME3; adenylate/nucleoside-diphosphate kinase: AK9.
5. New starting compound: CDP => dCDP. dCDP + Thioredoxin disulfide + H2O <=> Thioredoxin + CDP (R02024, EC 1.17.4.1). Catalysed by ribonucleoside-diphosphate reductase subunit M1: RRM1; ribonucleoside-diphosphate reductase subunit M2: RRM2, RRM2B.
6. dCDP => dCTP. ATP + dCDP <=> ADP + dCTP (R02326, EC 2.7.4.6). Catalysed by nucleoside-diphosphate kinase: NME6, NME7, 104367287, 116962205, NME3; adenylate/nucleoside-diphosphate kinase: AK9.
7. New starting compound: UDP => dUDP. dUDP + Thioredoxin disulfide + H2O <=> Thioredoxin + UDP (R02018, EC 1.17.4.1). Catalysed by ribonucleoside-diphosphate reductase subunit M1: RRM1; ribonucleoside-diphosphate reductase subunit M2: RRM2, RRM2B.
8. dUDP => dUTP. ATP + dUDP <=> ADP + dUTP (R02331, EC 2.7.4.6). Catalysed by nucleoside-diphosphate kinase: NME6, NME7, 104367287, 116962205, NME3; adenylate/nucleoside-diphosphate kinase: AK9.

Reaction sequence 6 (genes listed for only part of it):
1. 5-Phospho-alpha-D-ribose 1-diphosphate + L-Glutamine => 5-Phosphoribosylamine. 5-Phosphoribosylamine + Diphosphate + L-Glutamate <=> L-Glutamine + 5-Phospho-alpha-D-ribose 1-diphosphate + H2O (R01072, EC 2.4.2.14). Catalysed by amidophosphoribosyltransferase: PPAT (104361029).
2. 5-Phosphoribosylamine => 5'-Phosphoribosylglycinamide. ATP + 5-Phosphoribosylamine + Glycine <=> ADP + Orthophosphate + 5'-Phosphoribosylglycinamide (R04144, EC 6.3.4.13). Catalysed by phosphoribosylamine--glycine ligase / phosphoribosylglycinamide formyltransferase / phosphoribosylformylglycinamidine cyclo-ligase: GART (104361255), 104361256.
3. 5'-Phosphoribosylglycinamide => 5'-Phosphoribosyl-N-formylglycinamide. 10-Formyltetrahydrofolate + 5'-Phosphoribosylglycinamide <=> Tetrahydrofolate + 5'-Phosphoribosyl-N-formylglycinamide (R04325, EC 2.1.2.2). Catalysed by phosphoribosylamine--glycine ligase / phosphoribosylglycinamide formyltransferase / phosphoribosylformylglycinamidine cyclo-ligase: GART, 104361256.
4. 5'-Phosphoribosyl-N-formylglycinamide => 2-(Formamido)-N1-(5'-phosphoribosyl)acetamidine. Reaction R04463. No gene is listed for this step.
5. 2-(Formamido)-N1-(5'-phosphoribosyl)acetamidine => Aminoimidazole ribotide. ATP + 2-(Formamido)-N1-(5'-phosphoribosyl)acetamidine <=> ADP + Orthophosphate + Aminoimidazole ribotide (R04208, EC 6.3.3.1). Catalysed by phosphoribosylamine--glycine ligase / phosphoribosylglycinamide formyltransferase / phosphoribosylformylglycinamidine cyclo-ligase: GART, 104361256.
6. Aminoimidazole ribotide => 5-Carboxyamino-1-(5-phospho-D-ribosyl)imidazole. Reaction R07404. No gene is listed for this step.
7. 5-Carboxyamino-1-(5-phospho-D-ribosyl)imidazole <=> 1-(5-Phospho-D-ribosyl)-5-amino-4-imidazolecarboxylate. Reaction R07405. No gene is listed for this step.
8. 1-(5-Phospho-D-ribosyl)-5-amino-4-imidazolecarboxylate <=> 1-(5'-Phosphoribosyl)-5-amino-4-(N-succinocarboxamide)-imidazole. Reaction R04591. No gene is listed for this step.
9. 1-(5'-Phosphoribosyl)-5-amino-4-(N-succinocarboxamide)-imidazole <=> 1-(5'-Phosphoribosyl)-5-amino-4-imidazolecarboxamide. 1-(5'-Phosphoribosyl)-5-amino-4-(N-succinocarboxamide)-imidazole <=> Fumarate + 1-(5'-Phosphoribosyl)-5-amino-4-imidazolecarboxamide (R04559, EC 4.3.2.2). Catalysed by adenylosuccinate lyase: ADSL.
10. 1-(5'-Phosphoribosyl)-5-amino-4-imidazolecarboxamide => 1-(5'-Phosphoribosyl)-5-formamido-4-imidazolecarboxamide. 10-Formyltetrahydrofolate + 1-(5'-Phosphoribosyl)-5-amino-4-imidazolecarboxamide <=> Tetrahydrofolate + 1-(5'-Phosphoribosyl)-5-formamido-4-imidazolecarboxamide (R04560, EC 2.1.2.3). Catalysed by phosphoribosylaminoimidazolecarboxamide formyltransferase / IMP cyclohydrolase: ATIC (104365508).
11. 1-(5'-Phosphoribosyl)-5-formamido-4-imidazolecarboxamide <=> IMP. IMP + H2O <=> 1-(5'-Phosphoribosyl)-5-formamido-4-imidazolecarboxamide (R01127, EC 3.5.4.10). Catalysed by phosphoribosylaminoimidazolecarboxamide formyltransferase / IMP cyclohydrolase: ATIC.

Further reactions:
D-Ribose 5-phosphate => 5-Phospho-alpha-D-ribose 1-diphosphate. ATP + D-Ribose 5-phosphate <=> AMP + 5-Phospho-alpha-D-ribose 1-diphosphate (R01049, EC 2.7.6.1). Catalysed by ribose-phosphate pyrophosphokinase: PRPS2 (104363256), PRPS1 (104368853).
1-(5'-Phosphoribosyl)-5-amino-4-imidazolecarboxamide <=> 5-Amino-4-imidazolecarboxyamide. 1-(5'-Phosphoribosyl)-5-amino-4-imidazolecarboxamide + Diphosphate <=> 5-Amino-4-imidazolecarboxyamide + 5-Phospho-alpha-D-ribose 1-diphosphate (R04378, EC 2.4.2.7). Catalysed by adenine phosphoribosyltransferase: APRT (104359177).
Hypoxanthine => IMP. IMP + Diphosphate <=> Hypoxanthine + 5-Phospho-alpha-D-ribose 1-diphosphate (R01132, EC 2.4.2.8). Catalysed by hypoxanthine phosphoribosyltransferase: 104356774, HPRT1 (104360736).
Adenine <=> Deoxyadenosine. Deoxyadenosine + Orthophosphate <=> Adenine + 2-Deoxy-D-ribose 1-phosphate (R02557, EC 2.4.2.1). Catalysed by purine-nucleoside phosphorylase: PNP.
Deoxyadenosine => dAMP. ATP + Deoxyadenosine <=> ADP + dAMP (R02089, EC 2.7.1.76). Catalysed by deoxycitidine/deoxyadenosine/deoxyguanosine kinase: 104356318, DCK (104367925).
dAMP <=> dADP. ATP + dAMP <=> ADP + dADP (R01547, EC 2.7.4.3). Catalysed by adenylate kinase: AK7, AK2, AK5, AK8, AK1, AK4; adenylate kinase: AK6; adenylate/nucleoside-diphosphate kinase: AK9.
dAMP <=> Deoxyadenosine. dAMP + H2O <=> Deoxyadenosine + Orthophosphate (R02088, EC 3.1.3.5, 3.1.3.89). Catalysed by 5'-nucleotidase: 104357508, 104359556, NT5M, NT5C2, NT5C, NT5C1A, 116959026; 5'-deoxynucleotidase: HDDC2 (104355898); 5'-nucleotidase: NT5E.
Deoxyadenosine => Deoxyinosine. Deoxyadenosine + H2O <=> Deoxyinosine + Ammonia (R02556, EC 3.5.4.4). Catalysed by adenosine deaminase: ADA; adenosine deaminase CECR1: ADA2.
Deoxyinosine <=> Hypoxanthine. Deoxyinosine + Orthophosphate <=> Hypoxanthine + 2-Deoxy-D-ribose 1-phosphate (R02748, EC 2.4.2.1). Catalysed by purine-nucleoside phosphorylase: PNP.
Adenine => 8-Hydroxyadenine. Adenine + NAD+ + H2O <=> 8-Hydroxyadenine + NADH + H+ (R12987, EC 1.17.1.4). Catalysed by xanthine dehydrogenase/oxidase: XDH.
8-Hydroxyadenine => 2,8-Dihydroxyadenine. 8-Hydroxyadenine + NAD+ + H2O <=> 2,8-Dihydroxyadenine + NADH + H+ (R12988, EC 1.17.1.4). Catalysed by xanthine dehydrogenase/oxidase: XDH.
8-Hydroxyadenine => 2,8-Dihydroxyadenine. 8-Hydroxyadenine + H2O + Oxygen <=> 2,8-Dihydroxyadenine + Hydrogen peroxide (R12990, EC 1.17.3.2). Catalysed by xanthine dehydrogenase/oxidase: XDH.
Adenine => 8-Hydroxyadenine. Adenine + H2O + Oxygen <=> 8-Hydroxyadenine + Hydrogen peroxide (R12989, EC 1.17.3.2). Catalysed by xanthine dehydrogenase/oxidase: XDH.
AMP <=> Adenine. AMP + Diphosphate <=> Adenine + 5-Phospho-alpha-D-ribose 1-diphosphate (R00190, EC 2.4.2.7). Catalysed by adenine phosphoribosyltransferase: APRT.
Adenosine <=> AMP. ATP + Adenosine <=> ADP + AMP (R00185, EC 2.7.1.20). Catalysed by adenosine kinase: ADK (104366273).
Adenosine <=> Adenine. Adenosine + Orthophosphate <=> Adenine + alpha-D-Ribose 1-phosphate (R01561, EC 2.4.2.1). Catalysed by purine-nucleoside phosphorylase: PNP; purine-nucleoside/S-methyl-5'-thioadenosine phosphorylase / adenosine deaminase: LACC1.
Xanthine => Xanthosine 5'-phosphate. Xanthosine 5'-phosphate + Diphosphate <=> Xanthine + 5-Phospho-alpha-D-ribose 1-diphosphate (R02142, EC 2.4.2.8). Catalysed by hypoxanthine phosphoribosyltransferase: 104356774, HPRT1.
Xanthosine 5'-phosphate => Xanthosine. Xanthosine 5'-phosphate + H2O <=> Xanthosine + Orthophosphate (R02719, EC 3.1.3.5). Catalysed by 5'-nucleotidase: 104357508, 104359556, NT5M, NT5C2, NT5C, NT5C1A, 116959026; 5'-nucleotidase: NT5E.
Xanthosine <=> Xanthine. Xanthosine + Orthophosphate <=> Xanthine + alpha-D-Ribose 1-phosphate (R02297, EC 2.4.2.1). Catalysed by purine-nucleoside phosphorylase: PNP.
ADP => AMP. ADP + H2O <=> AMP + Orthophosphate (R00122, EC 3.6.1.5). Catalysed by apyrase: 104358206, ENTPD1 (104360844), 104363868, ENTPD3 (104365752), 116964210.
P1,P4-Bis(5'-adenosyl)tetraphosphate => ATP. P1,P4-Bis(5'-adenosyl)tetraphosphate + H2O <=> ATP + AMP (R00184, EC 3.6.1.17). Catalysed by bis(5'-nucleosidyl)-tetraphosphatase: NUDT2 (104367338).
ATP => ADP. ATP + H2O <=> ADP + Orthophosphate (R00086, EC 3.6.1.15, 3.6.1.5, 3.6.1.-). Catalysed by adenosinetriphosphatase: ENTPD2 (104367334); apyrase: 104358206, ENTPD1, 104363868, ENTPD3, 116964210; nucleoside-triphosphatase: NTPCR (104360364).
ATP => AMP. ATP + H2O <=> AMP + Diphosphate (R00087, EC 3.6.1.9). Catalysed by ectonucleotide pyrophosphatase/phosphodiesterase family member 1/3: ENPP3 (104358691), ENPP1 (104363775).
ATP => 3',5'-Cyclic AMP. ATP <=> 3',5'-Cyclic AMP + Diphosphate (R00089, EC 4.6.1.1). Catalysed by adenylate cyclase 1: ADCY1 (104361601); adenylate cyclase 2: ADCY2 (104359690); adenylate cyclase 3: ADCY3 (116958839); adenylate cyclase 5: ADCY5 (104360348); adenylate cyclase 6: ADCY6 (116960680); adenylate cyclase 7: ADCY7 (104368104); adenylate cyclase 8: ADCY8 (104358260); adenylate cyclase 9: ADCY9 (104366998).
3',5'-Cyclic AMP => AMP. 3',5'-Cyclic AMP + H2O <=> AMP (R00191, EC 3.1.4.17, 3.1.4.53). Catalysed by cAMP-specific phosphodiesterase 4: PDE4C (104356725), PDE4D (104366973), PDE4B (104369086); cGMP-inhibited 3',5'-cyclic phosphodiesterase B: PDE3B (104361522); dual 3',5'-cyclic-AMP and -GMP phosphodiesterase 11: PDE11A (104366568); calcium/calmodulin-dependent 3',5'-cyclic nucleotide phosphodiesterase: PDE1C (104359121), PDE1A (104367134), PDE1B (116959394); cGMP-dependent 3',5'-cyclic phosphodiesterase: PDE2A (116963031); high affinity cAMP-specific 3',5'-cyclic phosphodiesterase 7: PDE7B (104358932), PDE7A (104359395); high affinity cAMP-specific and IBMX-insensitive 3',5'-cyclic phosphodiesterase 8: PDE8B (104357732), PDE8A (104366438); cAMP and cAMP-inhibited cGMP 3',5'-cyclic phosphodiesterase 10: PDE10A (104358382); cGMP-inhibited 3',5'-cyclic phosphodiesterase A: PDE3A (104363749).
GMP => IMP. IMP + Ammonia + NADP+ <=> GMP + NADPH + H+ (R01134, EC 1.7.1.7). Catalysed by GMP reductase: GMPR (104357073).
Guanine => GMP. GMP + Diphosphate <=> Guanine + 5-Phospho-alpha-D-ribose 1-diphosphate (R01229, EC 2.4.2.8). Catalysed by hypoxanthine phosphoribosyltransferase: 104356774, HPRT1.
GDP => GMP. GDP + H2O <=> GMP + Orthophosphate (R00328, EC 3.6.1.5, 3.6.1.6). Catalysed by apyrase: 104358206, ENTPD1, 104363868, ENTPD3, 116964210; ectonucleoside triphosphate diphosphohydrolase 5/6: ENTPD6 (104355939), ENTPD5 (104367742); soluble calcium-activated nucleotidase 1: CANT1 (104363503); ectonucleoside triphosphate diphosphohydrolase 4: ENTPD4 (104363903).
dGTP => dGMP. dGTP + H2O <=> dGMP + Diphosphate (R01855, EC 3.6.1.-). Catalysed by XTP/dITP diphosphohydrolase: ITPA (104358973).
dGMP <=> Deoxyguanosine. dGMP + H2O <=> Deoxyguanosine + Orthophosphate (R01968, EC 3.1.3.5, 3.1.3.89). Catalysed by 5'-nucleotidase: 104357508, 104359556, NT5M, NT5C2, NT5C, NT5C1A, 116959026; 5'-deoxynucleotidase: HDDC2; 5'-nucleotidase: NT5E.
Deoxyguanosine <=> dGMP. ATP + Deoxyguanosine <=> ADP + dGMP (R01967, EC 2.7.1.113). Catalysed by deoxycitidine/deoxyadenosine/deoxyguanosine kinase: 104356318, DCK; deoxyguanosine kinase: DGUOK (116959717).
dGMP <=> dGDP. ATP + dGMP <=> ADP + dGDP (R02090, EC 2.7.4.8). Catalysed by guanylate kinase: GUK1.
N6-Succino-2-amino-2'-deoxyadenylate => dZMP. N6-Succino-2-amino-2'-deoxyadenylate <=> dZMP + Fumarate (R12851, EC 4.3.2.2). Catalysed by adenylosuccinate lyase: ADSL.
dZMP => dZDP. dZMP + ATP <=> dZDP + ADP (R12852, EC 2.7.4.8). Catalysed by guanylate kinase: GUK1.
dZDP => dZTP. dZDP + ATP <=> dZTP + ADP (R12853, EC 2.7.4.6). Catalysed by nucleoside-diphosphate kinase: NME6, NME7, 104367287, 116962205, NME3.
Deoxyguanosine <=> Guanine. Deoxyguanosine + Orthophosphate <=> Guanine + 2-Deoxy-D-ribose 1-phosphate (R01969, EC 2.4.2.1). Catalysed by purine-nucleoside phosphorylase: PNP.
GTP => GDP. GTP + H2O <=> GDP + Orthophosphate (R00335, EC 3.6.1.5). Catalysed by apyrase: 104358206, ENTPD1, 104363868, ENTPD3, 116964210.
GTP => GMP. GTP + H2O <=> GMP + Diphosphate (R00426, EC 3.6.1.9). Catalysed by ectonucleotide pyrophosphatase/phosphodiesterase family member 1/3: ENPP3, ENPP1.
Guanosine 3'-diphosphate 5'-triphosphate <=> Guanosine 3',5'-bis(diphosphate). Guanosine 3'-diphosphate 5'-triphosphate + H2O <=> Guanosine 3',5'-bis(diphosphate) + Orthophosphate (R03409, EC 3.6.1.11). Catalysed by exopolyphosphatase: 116960147, 116963786.
Guanosine 3',5'-bis(diphosphate) <=> GDP. Guanosine 3',5'-bis(diphosphate) + H2O <=> GDP + Diphosphate (R00336, EC 3.1.7.2). Catalysed by guanosine-3',5'-bis(diphosphate) 3'-pyrophosphohydrolase: HDDC3 (116959053).
GTP => 3',5'-Cyclic GMP. GTP <=> 3',5'-Cyclic GMP + Diphosphate (R00434, EC 4.6.1.1, 4.6.1.2). Catalysed by adenylate cyclase 1: ADCY1; adenylate cyclase 2: ADCY2; adenylate cyclase 3: ADCY3; adenylate cyclase 5: ADCY5; adenylate cyclase 6: ADCY6; adenylate cyclase 7: ADCY7; adenylate cyclase 8: ADCY8; adenylate cyclase 9: ADCY9; guanylate cyclase soluble subunit alpha: GUCY1A1 (104359210), GUCY1A2 (104361803); guanylate cyclase soluble subunit beta: GUCY1B1 (104361705), 104367666; heat-stable enterotoxin receptor: GUCY2C (104361832); guanylate cyclase 2F: GUCY2F (104356975); atrial natriuretic peptide receptor 1: NPR1 (116960864); atrial natriuretic peptide receptor 2: 104357822, 116964697.
3',5'-Cyclic GMP => GMP. 3',5'-Cyclic GMP + H2O <=> GMP (R01234, EC 3.1.4.17, 3.1.4.35). Catalysed by cGMP-inhibited 3',5'-cyclic phosphodiesterase B: PDE3B; dual 3',5'-cyclic-AMP and -GMP phosphodiesterase 11: PDE11A; calcium/calmodulin-dependent 3',5'-cyclic nucleotide phosphodiesterase: PDE1C, PDE1A, PDE1B; rod cGMP-specific 3',5'-cyclic phosphodiesterase subunit beta: PDE6B (104361350); cone cGMP-specific 3',5'-cyclic phosphodiesterase subunit alpha': PDE6C (104362561); retinal rod rhodopsin-sensitive cGMP 3',5'-cyclic phosphodiesterase subunit delta: PDE6D (104356433); retinal rod rhodopsin-sensitive cGMP 3',5'-cyclic phosphodiesterase subunit gamma: PDE6G (116960852); retinal cone rhodopsin-sensitive cGMP 3',5'-cyclic phosphodiesterase subunit gamma: PDE6H (104364949); high affinity cGMP-specific 3',5'-cyclic phosphodiesterase 9: PDE9A (104359581); cGMP-specific 3',5'-cyclic phosphodiesterase: PDE5A (104357631); cGMP-dependent 3',5'-cyclic phosphodiesterase: PDE2A; cAMP and cAMP-inhibited cGMP 3',5'-cyclic phosphodiesterase 10: PDE10A; cGMP-inhibited 3',5'-cyclic phosphodiesterase A: PDE3A.
GTP => P1,P4-Bis(5'-guanosyl) tetraphosphate. P1,P4-Bis(5'-guanosyl) tetraphosphate + H2O <=> GTP + GMP (R01232, EC 3.6.1.17). Catalysed by bis(5'-nucleosidyl)-tetraphosphatase: NUDT2.
P1,P3-Bis(5'-adenosyl) triphosphate => ADP. P1,P3-Bis(5'-adenosyl) triphosphate + H2O <=> ADP + AMP (R00187, EC 3.6.1.29). Catalysed by bis(5'-adenosyl)-triphosphatase: FHIT (116965549); ectonucleotide pyrophosphatase/phosphodiesterase family member 4: ENPP4 (104364466).
ITP => IDP. ITP + H2O <=> IDP + Orthophosphate (R00719, EC 3.6.1.5). Catalysed by apyrase: 104358206, ENTPD1, 104363868, ENTPD3, 116964210.
IDP <=> ITP. ATP + IDP <=> ADP + ITP (R00722, EC 2.7.4.6). Catalysed by nucleoside-diphosphate kinase: NME6, NME7, 104367287, 116962205, NME3; adenylate/nucleoside-diphosphate kinase: AK9.
ITP => IMP. ITP + H2O <=> IMP + Diphosphate (R00720, EC 3.6.1.66). Catalysed by XTP/dITP diphosphohydrolase: ITPA.
IDP => IMP. IDP + H2O <=> IMP + Orthophosphate (R00961, EC 3.6.1.5, 3.6.1.6). Catalysed by apyrase: 104358206, ENTPD1, 104363868, ENTPD3, 116964210; ectonucleoside triphosphate diphosphohydrolase 5/6: ENTPD6, ENTPD5; soluble calcium-activated nucleotidase 1: CANT1; ectonucleoside triphosphate diphosphohydrolase 4: ENTPD4.
ADP-ribose => D-Ribose 5-phosphate. ADP-ribose + H2O <=> AMP + D-Ribose 5-phosphate (R01054, EC 3.6.1.13, 3.6.1.53). Catalysed by manganese-dependent ADP-ribose/CDP-alcohol diphosphatase: ADPRM (104358472); ADP-ribose diphosphatase / 8-oxo-dGDP phosphatase / ADP-D-ribose pyrophosphorylase: NUDT5 (104367680); ADP-ribose diphosphatase: NUDT9 (104364716).
alpha-D-Ribose 1-phosphate <=> D-Ribose 5-phosphate (R01057, EC 5.4.2.2, 5.4.2.7). Catalysed by phosphoglucomutase: PGM1 (104365997); phosphoglucomutase / phosphopentomutase: PGM2 (104355872).
P1,P4-Bis(5'-xanthosyl) tetraphosphate => XTP. P1,P4-Bis(5'-xanthosyl) tetraphosphate + H2O <=> XTP + Xanthosine 5'-phosphate (R02805, EC 3.6.1.17). Catalysed by bis(5'-nucleosidyl)-tetraphosphatase: NUDT2.
XTP => Xanthosine 5'-phosphate. XTP + H2O <=> Xanthosine 5'-phosphate + Diphosphate (R02720, EC 3.6.1.66). Catalysed by XTP/dITP diphosphohydrolase: ITPA.
dIDP <=> dITP. ATP + dIDP <=> ADP + dITP (R03530, EC 2.7.4.6). Catalysed by nucleoside-diphosphate kinase: NME6, NME7, 104367287, 116962205, NME3; adenylate/nucleoside-diphosphate kinase: AK9.
dITP => 2'-Deoxyinosine 5'-phosphate. dITP + H2O <=> 2'-Deoxyinosine 5'-phosphate + Diphosphate (R03531, EC 3.6.1.66). Catalysed by XTP/dITP diphosphohydrolase: ITPA.
Sulfate => Adenylyl sulfate. ATP + Sulfate <=> Diphosphate + Adenylyl sulfate (R00529, EC 2.7.7.4). Catalysed by 3'-phosphoadenosine 5'-phosphosulfate synthase: PAPSS1 (104356983), PAPSS2 (104359161).
Adenylyl sulfate => 3'-Phosphoadenylyl sulfate. ATP + Adenylyl sulfate <=> ADP + 3'-Phosphoadenylyl sulfate (R00509, EC 2.7.1.25). Catalysed by 3'-phosphoadenosine 5'-phosphosulfate synthase: PAPSS1, PAPSS2.

Compounds on the reference map, across all species:
ATP; ADP; CO2; Ammonia; AMP; GDP; Glycine; DNA; GTP; RNA; Glyoxylate; 3'-Phosphoadenylyl sulfate; Adenosine 3',5'-bisphosphate; Sulfate; L-Glutamine; ITP; Urea; IDP; D-Ribose 5-phosphate; 5-Phospho-alpha-D-ribose 1-diphosphate; IMP; dATP; GMP; Adenine; Carbamoyl phosphate; dADP; Oxalate; Adenosine; Adenylyl sulfate; Guanine; Hypoxanthine; dGTP; HCO3-; Inosine; ADP-ribose; Deoxyguanosine; dAMP; dGDP; dGMP; Urate; Xanthine; Guanosine; Allantoate; Deoxyadenosine; 3',5'-Cyclic AMP; (S)-Ureidoglycolate; alpha-D-Ribose 1-phosphate; Xanthosine 5'-phosphate; XTP; Oxalureate; 3',5'-Cyclic GMP; Guanosine 3',5'-bis(diphosphate); P1,P4-Bis(5'-adenosyl)tetraphosphate; P1,P4-Bis(5'-guanosyl) tetraphosphate; dIDP; dITP; 3'-AMP; Oxamate; Xanthosine; (S)-Ureidoglycine; (R)(-)-Allantoin; (S)-Allantoin; 2',3'-Cyclic AMP; N-Formiminoglycine; 5-Phosphoribosylamine; Aminoimidazole ribotide; Adenosine tetraphosphate; Inosine 5'-tetraphosphate; N6-(1,2-Dicarboxyethyl)-AMP; 5'-Phosphoribosylglycinamide; 5-Amino-4-imidazolecarboxyamide; 5'-Phosphoribosyl-N-formylglycinamide; P1,P4-Bis(5'-xanthosyl) tetraphosphate; Guanosine 3'-diphosphate 5'-triphosphate; 2-(Formamido)-N1-(5'-phosphoribosyl)acetamidine; 1-(5'-Phosphoribosyl)-5-amino-4-imidazolecarboxamide; 1-(5'-Phosphoribosyl)-5-formamido-4-imidazolecarboxamide; 1-(5-Phospho-D-ribosyl)-5-amino-4-imidazolecarboxylate; 1-(5'-Phosphoribosyl)-5-amino-4-(N-succinocarboxamide)-imidazole; 5-Aminoimidazole; Deoxyinosine; Urate-3-ribonucleoside; 5-Ureido-4-imidazole carboxylate; 5-Amino-4-imidazole carboxylate; Acetyl adenylate; Guanosine 3'-phosphate; 2',3'-Cyclic GMP; Imidazolone; 2'-Deoxyinosine 5'-phosphate; P1,P3-Bis(5'-adenosyl) triphosphate; 5'-Benzoylphosphoadenosine; 5'-Butyrylphosphoinosine; 5-Hydroxyisourate; 5-Hydroxy-2-oxo-4-ureido-2,5-dihydro-1H-imidazole-5-carboxylate; 5-Carboxyamino-1-(5-phospho-D-ribosyl)imidazole; N6-Succino-2-amino-2'-deoxyadenylate; dZMP; dZDP; dZTP; 8-Hydroxyadenine; 2,8-Dihydroxyadenine

Name of this pathway: Purine metabolism - Tyto alba (Barn owl)
KEGG pathway tala00230
Class: Metabolism > Nucleotide metabolism

Modules complete in this genome:
Adenine ribonucleotide biosynthesis, IMP => ADP,ATP (M00049)
Guanine ribonucleotide biosynthesis, IMP => GDP,GTP (M00050)
Deoxyribonucleotide biosynthesis, ADP/GDP/CDP/UDP => dATP/dGTP/dCTP/dUTP (M00053)
PRPP biosynthesis, ribose-5P => PRPP (M00005)
Guanine ribonucleotide degradation, GMP => Urate (M00959)
Adenine ribonucleotide degradation, AMP => Urate (M00958)

Related pathways:
Pentose phosphate pathway; Arginine biosynthesis; Alanine, aspartate and glutamate metabolism; Glycine, serine and threonine metabolism; Histidine metabolism; Glyoxylate and dicarboxylate metabolism; Thiamine metabolism; Riboflavin metabolism; Folate biosynthesis
